A KEGG organism pathway
Organism: Rosa chinensis (China rose) (Eukaryotes > Plants > Eudicots > Rose family)
Derived from the reference map by orthology, which does not show that the pathway is active here.

Interactions and regulation (reference wiring, genes placed by orthology)
* Key: -> activation, -| inhibition, => induced expression, =| repressed expression, --- binding, -+- dissociation, ..> indirect effect, -/- lost interaction, ... state change.
* the complex of 112196757 [PHYB] + 112192990 [PIF3] => 112182180 [LHY]
* 112182180 [LHY] =| 112176785 [TOC1]; 112198288 [TCP21]
* 112176785 [TOC1] -| 112198288 [TCP21]
* 112176785 [TOC1] =| 112172981 [GI]
* 112192990 [PIF3] --- 112196757 [PHYB]
* 112169978 [ELF3]/112190503 [ELF3] -| 112196757 [PHYB]
* 112196757 [PHYB] ... 112196757 [PHYB]
* 112182501 [PRR7]/112192619 [PRR7] =| 112182180 [LHY]
* 112182168 [PRR5]/112184549 [PRR5] =| 112182180 [LHY]
* 112194942 [PHYA] ... 112194942 [PHYA]
* 112192990 [PIF3] --- 112194942 [PHYA]
* 112178737 [CRY1]/112195957 [CRY2] -| the complex of 112167008 [RFWD2]/112179299 [RFWD2]/112196755 [RFWD2] + 112169978 [ELF3]/112190503 [ELF3]; the complex of 112167008 [RFWD2]/112179299 [RFWD2]/112196755 [RFWD2] + 112176056 [SPA1_2]/112181900 [SPA1_2]/112164557 [SPA3_4]
* the complex of 112167008 [RFWD2]/112179299 [RFWD2]/112196755 [RFWD2] + 112176056 [SPA1_2]/112181900 [SPA1_2]/112164557 [SPA3_4] -| 112172411 [HY5]/112198255 [HY5] (ubiquitination)
* the complex of 112167008 [RFWD2]/112179299 [RFWD2]/112196755 [RFWD2] + 112169978 [ELF3]/112190503 [ELF3] -| 112172981 [GI] (ubiquitination)
* 112172981 [GI] -> the complex of 112196220 [FKF1] + 112172981 [GI]; the complex of 112196444 [ZTL] + 112172981 [GI]
* 112172981 [GI] => 112189044 [CO]
* the complex of 112196444 [ZTL] + 112172981 [GI] -| 112176785 [TOC1] (ubiquitination)
* 112189044 [CO] => 112193618 [FT]/112199938 [FT]
* 112185634 [PAP1] => 112175453 [CHS] group (112175453 [CHS], 112175464 [CHS], 112175474 [CHS], 112200102 [CHS])

Genes
* 112196757: phytochrome B [K12121]
* 112194942: phytochrome A-2 [K12120]
* 112192990: transcription factor PIF3 isoform X1 [K12126]
* 112169978: protein EARLY FLOWERING 3 [K12125]
* 112190503: ELF3-like protein 2 isoform X1 [K12125]
* 112182501: two-component response regulator-like APRR9 isoform X1 [K12129]
* 112192619: two-component response regulator-like APRR7 isoform X1 [K12129]
* 112182168: two-component response regulator-like PRR95 isoform X1 [K12130]
* 112184549: two-component response regulator-like APRR5 isoform X1 [K12130]
* 112182180: protein LATE ELONGATED HYPOCOTYL [K12133]
* 112173189: casein kinase II subunit alpha-2 [K03097; EC 2.7.11.1]
* 112187141: casein kinase II subunit alpha-2 [K03097; EC 2.7.11.1]
* 112187372: casein kinase II subunit alpha [K03097; EC 2.7.11.1]
* 112179694: casein kinase II subunit beta-2 isoform X1 [K03115]
* 112196953: putative casein kinase II subunit beta-4 [K03115]
* 121051572: casein kinase II subunit beta-1-like [K03115]
* 112198288: transcription factor TCP7 [K16221]
* 112176785: two-component response regulator-like APRR1 isoform X2 [K12127]
* 112196444: adagio protein 1 [K12115]
* 112172981: protein GIGANTEA [K12124]
* 112185634: transcription factor MYB1 [K16166]
* 112175453: polyketide synthase 1 [K00660; EC 2.3.1.74]
* 112175464: polyketide synthase 1 [K00660; EC 2.3.1.74]
* 112175474: polyketide synthase 1 [K00660; EC 2.3.1.74]
* 112200102: polyketide synthase 5 [K00660; EC 2.3.1.74]
* 112178737: cryptochrome-1 isoform X1 [K12118]
* 112195957: cryptochrome-1 [K12119]
* 112167008: E3 ubiquitin-protein ligase COP1 isoform X1 [K10143; EC 2.3.2.27]
* 112179299: E3 ubiquitin-protein ligase COP1 [K10143; EC 2.3.2.27]
* 112196755: WD repeat-containing protein RUP2 [K10143; EC 2.3.2.27]
* 112196220: adagio protein 3 [K12116]
* 112189044: zinc finger protein CONSTANS-LIKE 2 [K12135]
* 112193618: protein HEADING DATE 3A isoform X1 [K16223]
* 112199938: protein HEADING DATE 3A [K16223]
* 112176056: protein SPA1-RELATED 2 [K16240]
* 112181900: protein SUPPRESSOR OF PHYA-105 1 [K16240]
* 112164557: protein SPA1-RELATED 4 isoform X1 [K26557]
* 112172411: transcription factor HY5 [K16241]
* 112198255: transcription factor HY5-like isoform X1 [K16241]

Name of this pathway: Circadian rhythm - plant - Rosa chinensis (China rose)
KEGG pathway rcn04712
Class: Organismal Systems > Environmental adaptation
